Target: Tsn
Organism: Mus musculus (translated from human by orthology)
Evidence: text mining, prediction, high-throughput screens or automatic expansion of pathway diagrams; not curated as such by hand
Identifier: Q62348
Protein name: Translin

Text-mined or predicted regulation:
Transcription factors without a cited paper, each regulates transcription of Tsn: Atf3, Max, Nr3c1 [ENCODE-proximal]; Cebpa, E2f4, Egr1, Esr1, Ets1, Fos, Foxa1, Foxp1, Gata2, Gata3, Hnf4a, Mitf, Prdm14, Stat1, Tal1, Tfap2c [PAZAR, DoRothEA confidence D]; Ctcf, Tp53 [ARACNe-GTEx, PAZAR, DoRothEA confidence D]; E2f1, Lef1, Snapc4 [ReMap, DoRothEA confidence D]; Sox2 [HOCOMOCO, PAZAR, DoRothEA confidence C]